# Bifidobacterium longum subsp. infantis PI_010

Carbohydrate-active enzymes of this genome, by CAZy family (locus or protein name [GenBank protein]).
Taxonomy ID: 1682
Lineage: cellular organisms; Bacteria; Bacillati; Actinomycetota; Actinomycetes; Bifidobacteriales; Bifidobacteriaceae; Bifidobacterium; Bifidobacterium longum
Glycoside Hydrolases (GH) in 43 proteins; GlycosylTransferases (GT) in 22 proteins; Carbohydrate Esterases (CE) in 1 proteins; Carbohydrate-Binding Modules (CBM) in 5 proteins

GH1
  HUE69_08195 [UPT25051.1]
  HUE69_01240 [UPT23893.1]
GH2
  HUE69_05780 (fragment) [UPT25681.1]
  HUE69_08280 [UPT25067.1]
  HUE69_08190 [UPT25050.1]
GH3
  HUE69_05515 [UPT24594.1]
GH4
  HUE69_08970 [UPT25176.1]
GH5
  HUE69_08495 [UPT25102.1]
GH13
  HUE69_08885 [UPT25161.1]
  HUE69_04765 [UPT24474.1]
  HUE69_07845 (fragment) [UPT25708.1]
  HUE69_10565 [UPT25445.1]
  HUE69_09815 [UPT25321.1]
GH18
  HUE69_09000 [UPT25181.1]
GH20
  HUE69_08360 [UPT25083.1]
  HUE69_01590 [UPT23952.1]
GH25+CBM50
  HUE69_03450 [UPT25652.1]
GH29
  HUE69_10435 [UPT25421.1]
  HUE69_11315 [UPT25569.1]
  HUE69_08290 [UPT25069.1]
GH32
  HUE69_07880 [UPT24998.1]
  HUE69_01870 [UPT24004.1]
GH33
  HUE69_01100 [UPT23869.1]
  HUE69_08335 [UPT25078.1]
GH36
  HUE69_08915 [UPT25167.1]
GH38
  HUE69_02260 [UPT24068.1]
  HUE69_02255 [UPT24067.1]
  HUE69_08950 [UPT25173.1]
GH42
  HUE69_06395 [UPT24747.1]
  HUE69_06975 [UPT25700.1]
GH43
  HUE69_00660 [UPT23797.1]
GH43+CBM91
  HUE69_00655 [UPT23796.1]
GH51
  HUE69_06255 [UPT25689.1]
GH77
  HUE69_09890 (MalQ) [UPT25331.1]
GH95
  HUE69_08285 [UPT25068.1]
GH112
  HUE69_07245 (GnpA) [UPT24894.1]
GH120
  HUE69_00670 [UPT23799.1]
GH125
  HUE69_02295 [UPT24075.1]
GH129
  HUE69_04375 [UPT24405.1]
GH184
  HUE69_04680 [UPT24458.1]
GHnc
  HUE69_06745 [UPT24808.1]
GT2
  HUE69_09040 [UPT25187.1]
  HUE69_08555 [UPT25111.1]
  HUE69_08530 [UPT25107.1]
  HUE69_01550 [UPT23944.1]
  HUE69_00460 [UPT23764.1]
  HUE69_08540 [UPT25108.1]
  HUE69_00450 [UPT23762.1]
  HUE69_08565 [UPT25113.1]
  HUE69_10285 [UPT25397.1]
GT4
  HUE69_06845 [UPT24824.1]
  HUE69_06840 [UPT24823.1]
  HUE69_05985 [UPT24678.1]
  HUE69_04365 (GlgA) [UPT24403.1]
  HUE69_06860 [UPT24826.1]
  HUE69_01005 (PelF) [UPT23852.1]
GT28
  HUE69_02190 [UPT24059.1]
GT35
  HUE69_09450 [UPT25258.1]
GT51
  HUE69_06690 [UPT24799.1]
GT119
  HUE69_02185 (FtsW) [UPT24058.1]
  HUE69_09500 [UPT25268.1]
GTnc
  HUE69_05400 [UPT24575.1]
  HUE69_06875 [UPT24828.1]
CE9
  HUE69_02325 [UPT24081.1]
CBM48+GH13
  HUE69_05250 (GlgX) [UPT25675.1]
  HUE69_07565 (GlgX) [UPT24953.1]
CBM50
  HUE69_02125 [UPT24046.1]